A KEGG organism pathway
Organism: Paragemmobacter aquarius (Prokaryotes > Bacteria > Alphaproteobacteria > Paragemmobacter)
The steps and any description are KEGG's general ones. This genome's genes are matched to them by orthology.

Reaction sequence 1:
(1) L-Glutamate => L-Glutamyl 5-phosphate. ATP + L-Glutamate <=> ADP + L-Glutamyl 5-phosphate (R00239, EC 2.7.2.11). Catalysed by glutamate 5-kinase: HYN69_06400.
(2) L-Glutamyl 5-phosphate => L-Glutamate 5-semialdehyde. L-Glutamate 5-semialdehyde + Orthophosphate + NADP+ <=> L-Glutamyl 5-phosphate + NADPH + H+ (R03313, EC 1.2.1.41). Catalysed by glutamate-5-semialdehyde dehydrogenase: HYN69_06405.
(3) L-Glutamate 5-semialdehyde <=> (S)-1-Pyrroline-5-carboxylate. L-Glutamate 5-semialdehyde <=> (S)-1-Pyrroline-5-carboxylate + H2O (R03314). Non-enzymatic.
(4) (S)-1-Pyrroline-5-carboxylate <=> L-Proline. L-Proline + NADP+ <=> (S)-1-Pyrroline-5-carboxylate + NADPH + H+ (R01251, EC 1.5.1.2). Catalysed by pyrroline-5-carboxylate reductase: HYN69_10115, HYN69_15795.

Reaction sequence 2:
(1) L-Arginine => L-Ornithine. L-Arginine + H2O <=> L-Ornithine + Urea (R00551, EC 3.5.3.1). Catalysed by arginase: rocF (HYN69_09340).
(2) L-Ornithine => Putrescine. L-Ornithine <=> Putrescine + CO2 (R00670, EC 4.1.1.17). Catalysed by ornithine decarboxylase: HYN69_07300.

Reaction sequence 3:
(1) L-Proline => (S)-1-Pyrroline-5-carboxylate. L-Proline + Quinone <=> (S)-1-Pyrroline-5-carboxylate + Hydroquinone (R01253, EC 1.5.5.2). Catalysed by RHH-type transcriptional regulator, proline utilization regulon repressor / proline dehydrogenase / delta 1-pyrroline-5-carboxylate dehydrogenase: HYN69_11935.
(2) (S)-1-Pyrroline-5-carboxylate <=> L-Glutamate 5-semialdehyde. L-Glutamate 5-semialdehyde <=> (S)-1-Pyrroline-5-carboxylate + H2O (R03314). Non-enzymatic.
(3) L-Glutamate 5-semialdehyde => L-Glutamate. L-Glutamate 5-semialdehyde + NADP+ + H2O <=> L-Glutamate + NADPH + H+ (R13148, EC 1.2.1.88). Catalysed by RHH-type transcriptional regulator, proline utilization regulon repressor / proline dehydrogenase / delta 1-pyrroline-5-carboxylate dehydrogenase: HYN69_11935.

Further reactions:
  Agmatine => Putrescine. Agmatine + H2O <=> Putrescine + Urea (R01157, EC 3.5.3.11). Catalysed by agmatinase: speB (HYN69_09020), HYN69_10975.
  N4-Acetylaminobutanal => 4-Acetamidobutanoate. N4-Acetylaminobutanal + NAD+ + H2O <=> 4-Acetamidobutanoate + NADH + H+ (R05050, EC 1.2.1.3). Catalysed by aldehyde dehydrogenase (NAD+): HYN69_16320, HYN69_09725, HYN69_02655.
  gamma-L-Glutamylputrescine => gamma-Glutamyl-gamma-aminobutyraldehyde. gamma-L-Glutamylputrescine + H2O + Oxygen <=> gamma-Glutamyl-gamma-aminobutyraldehyde + Ammonia + Hydrogen peroxide (R07415, EC 1.4.3.-). Catalysed by gamma-glutamylputrescine oxidase: HYN69_03790.
  (S)-1-Pyrroline-5-carboxylate <=> L-Proline. L-Proline + NAD+ <=> (S)-1-Pyrroline-5-carboxylate + NADH + H+ (R01248, EC 1.5.1.2). Catalysed by pyrroline-5-carboxylate reductase: HYN69_10115, HYN69_15795.
  4-Guanidinobutanamide => 4-Guanidinobutanoate. 4-Guanidinobutanamide + H2O <=> 4-Guanidinobutanoate + Ammonia (R03180, EC 3.5.1.4). Catalysed by amidase: HYN69_03980, HYN69_04005, HYN69_04840, HYN69_06190.
  4-Guanidinobutanoate <=> 4-Aminobutanoate. 4-Guanidinobutanoate + H2O <=> 4-Aminobutanoate + Urea (R01990, EC 3.5.3.7). Catalysed by guanidinobutyrase: speB (HYN69_17185).
  L-Arginine => 5-Guanidino-2-oxopentanoate. L-Arginine + Pyruvate <=> 5-Guanidino-2-oxopentanoate + L-Alanine (R08197, EC 2.6.1.84). Catalysed by arginine:pyruvate transaminase: HYN69_13810.
  N-Carbamoylputrescine => Putrescine. N-Carbamoylputrescine + H2O <=> Putrescine + CO2 + Ammonia (R01152, EC 3.5.1.53). Catalysed by N-carbamoylputrescine amidase: aguB (HYN69_07310).
  4-Aminobutyraldehyde => 4-Aminobutanoate. 4-Aminobutyraldehyde + NADP+ + H2O <=> 4-Aminobutanoate + NADPH + H+ (R01986, EC 1.2.1.3). Catalysed by aldehyde dehydrogenase (NAD+): HYN69_16320, HYN69_09725, HYN69_02655.
  4-Aminobutyraldehyde => 4-Aminobutanoate. 4-Aminobutyraldehyde + NAD+ + H2O <=> 4-Aminobutanoate + NADH + H+ (R02549, EC 1.2.1.19, 1.2.1.3). Catalysed by aldehyde dehydrogenase (NAD+): HYN69_16320, HYN69_09725, HYN69_02655; aminobutyraldehyde dehydrogenase: HYN69_03505.
  Putrescine => 4-Aminobutyraldehyde. Putrescine + Pyruvate <=> 4-Aminobutyraldehyde + L-Alanine (R08714, EC 2.6.1.113). Catalysed by putrescine---pyruvate transaminase: HYN69_06570.
  Carboxyspermidine => Spermidine. Carboxyspermidine <=> Spermidine + CO2 (R09081, EC 4.1.1.96). Catalysed by carboxynorspermidine decarboxylase: HYN69_00100.
  Creatine => Urea + Sarcosine. Creatine + H2O <=> Sarcosine + Urea (R01566, EC 3.5.3.3). Catalysed by creatinase: HYN69_04205, HYN69_00580, HYN69_00620.
  Creatinine <=> Creatine. Creatinine + H2O <=> Creatine (R01884, EC 3.5.2.10). Catalysed by creatinine amidohydrolase: HYN69_00615.
  Creatinine => N-Methylhydantoin. Creatinine + H2O <=> N-Methylhydantoin + Ammonia (R02922, EC 3.5.4.21). Catalysed by cytosine/creatinine deaminase: HYN69_18240.
  N-Methylhydantoin <=> N-Carbamoylsarcosine. ATP + N-Methylhydantoin + 2 H2O <=> ADP + Orthophosphate + N-Carbamoylsarcosine (R03187, EC 3.5.2.14). Catalysed by N-methylhydantoinase B: HYN69_10305, HYN69_10450.
  L-Glutamate 5-semialdehyde => L-Glutamate. L-Glutamate 5-semialdehyde + NAD+ + H2O <=> L-Glutamate + NADH + H+ (R00245, EC 1.2.1.88). Catalysed by RHH-type transcriptional regulator, proline utilization regulon repressor / proline dehydrogenase / delta 1-pyrroline-5-carboxylate dehydrogenase: HYN69_11935.
  (S)-1-Pyrroline-5-carboxylate => L-Glutamate. (S)-1-Pyrroline-5-carboxylate + NAD+ + 2 H2O <=> L-Glutamate + NADH + H+ (R00707, EC 1.2.1.88). Catalysed by RHH-type transcriptional regulator, proline utilization regulon repressor / proline dehydrogenase / delta 1-pyrroline-5-carboxylate dehydrogenase: HYN69_11935.
  L-1-Pyrroline-3-hydroxy-5-carboxylate => Hydroxyproline. Hydroxyproline + NAD+ <=> L-1-Pyrroline-3-hydroxy-5-carboxylate + NADH + H+ (R03291, EC 1.5.1.2). Catalysed by pyrroline-5-carboxylate reductase: HYN69_10115, HYN69_15795.
  L-1-Pyrroline-3-hydroxy-5-carboxylate => Hydroxyproline. Hydroxyproline + NADP+ <=> L-1-Pyrroline-3-hydroxy-5-carboxylate + NADPH + H+ (R03293, EC 1.5.1.2). Catalysed by pyrroline-5-carboxylate reductase: HYN69_10115, HYN69_15795.
  L-4-Hydroxyglutamate semialdehyde => L-erythro-4-Hydroxyglutamate. L-erythro-4-Hydroxyglutamate + NADH + H+ <=> L-4-Hydroxyglutamate semialdehyde + NAD+ + H2O (R05051, EC 1.2.1.88). Catalysed by RHH-type transcriptional regulator, proline utilization regulon repressor / proline dehydrogenase / delta 1-pyrroline-5-carboxylate dehydrogenase: HYN69_11935.
  L-erythro-4-Hydroxyglutamate => (4R)-4-Hydroxy-2-oxoglutarate. L-erythro-4-Hydroxyglutamate + 2-Oxoglutarate <=> (4R)-4-Hydroxy-2-oxoglutarate + L-Glutamate (R05052, EC 2.6.1.1). Catalysed by aspartate aminotransferase: HYN69_11780; aspartate aminotransferase: HYN69_01645.
  L-erythro-4-Hydroxyglutamate => (4R)-4-Hydroxy-2-oxoglutarate. D-Aspartate + (4R)-4-Hydroxy-2-oxoglutarate <=> Oxaloacetate + L-erythro-4-Hydroxyglutamate (R05053, EC 2.6.1.21). Catalysed by D-alanine transaminase: HYN69_16165.
  L-1-Pyrroline-3-hydroxy-5-carboxylate => L-erythro-4-Hydroxyglutamate. L-1-Pyrroline-3-hydroxy-5-carboxylate + NAD+ + 2 H2O <=> L-erythro-4-Hydroxyglutamate + NADH + H+ (R04444, EC 1.2.1.88). Catalysed by RHH-type transcriptional regulator, proline utilization regulon repressor / proline dehydrogenase / delta 1-pyrroline-5-carboxylate dehydrogenase: HYN69_11935.
  L-1-Pyrroline-3-hydroxy-5-carboxylate => L-erythro-4-Hydroxyglutamate. L-1-Pyrroline-3-hydroxy-5-carboxylate + NADP+ + 2 H2O <=> L-erythro-4-Hydroxyglutamate + NADPH + H+ (R04445, EC 1.2.1.88). Catalysed by RHH-type transcriptional regulator, proline utilization regulon repressor / proline dehydrogenase / delta 1-pyrroline-5-carboxylate dehydrogenase: HYN69_11935.
  Peptide => L-Proline. Peptide + H2O <=> L-Proline + Peptide (R00135, EC 3.4.11.5). Catalysed by proline iminopeptidase: pip (HYN69_16700).
  trans-3-Hydroxy-L-proline => 1-Pyrroline-2-carboxylate. trans-3-Hydroxy-L-proline <=> 1-Pyrroline-2-carboxylate + H2O (R04374, EC 4.2.1.77). Catalysed by trans-L-3-hydroxyproline dehydratase: HYN69_18935.
  Carboxynorspermidine => Norspermidine. Carboxynorspermidine <=> Norspermidine + CO2 (R09082, EC 4.1.1.96). Catalysed by carboxynorspermidine decarboxylase: HYN69_00100.
  cis-3-Hydroxy-L-proline => 1-Pyrroline-2-carboxylate. cis-3-Hydroxy-L-proline <=> 1-Pyrroline-2-carboxylate + H2O (R11625, EC 4.2.1.171). Catalysed by cis-L-3-hydroxyproline dehydratase: HYN69_18950.

The pathway described above: Arginine and proline metabolism - Paragemmobacter aquarius
KEGG pathway geh00330
Class: Metabolism > Amino acid metabolism

Modules complete in this genome:
  Polyamine biosynthesis, arginine => ornithine => putrescine (M00134)
  Proline biosynthesis, glutamate => proline (M00015)
  Proline degradation, proline => glutamate (M00970)
